Glycolysis / Gluconeogenesis in Cohnella kolymensis VKM B 2846
Subsystem of EMBL GEMs Cohnella kolymensis VKM B 2846, a genome-scale metabolic model of Cohnella kolymensis VKM B 2846. It holds 21 reactions and 25 genes.
The model file names no subsystems; reactions are grouped by the subsystem or pathway that their identifiers have in BiGG, VMH, KEGG or MetaCyc, so a group may be only a fragment of its pathway.

1. Alcohol dehydrogenase (ethanol, NADP), EC 1.1.1.1, 1.1.1.184, 1.1.1.2
   Ethanol + NADP+ ⇌ Acetaldehyde + H+ + NADPH  (cytosol)
   Genes: WP_041067736.1

2. Enolase, EC 4.2.1.11
   D-Glycerate 2-phosphate ⇌ H2O + Phosphoenolpyruvate  (cytosol)
   Genes: WP_041059435.1

3. Pyruvate kinase, EC 2.7.1.40
   ADP + H+ + Phosphoenolpyruvate → ATP + Pyruvate  (cytosol)
   Genes: WP_041063871.1

4. Phosphoenolpyruvate synthase, EC 2.7.9.2
   ATP + H2O + Pyruvate → AMP + 2 H+ + Phosphoenolpyruvate + Phosphate  (cytosol)
   Genes: WP_041067063.1

5. Glycine-cleavage complex, EC 1.8.1.4
   NAD+ + Dihydrolipolprotein → H+ + NADH + Lipoylprotein  (cytosol)
   Genes: WP_041065741.1

6. Phosphoglycerate mutase, EC 5.4.2.12
   D-Glycerate 2-phosphate ⇌ 3-Phospho-D-glycerate  (cytosol)
   Genes: WP_041058995.1 or WP_041060160.1

7. Phosphoglycerate kinase, EC 2.7.2.3
   3-Phospho-D-glycerate + ATP ⇌ 3-Phospho-D-glyceroyl phosphate + ADP  (cytosol)
   Genes: WP_041060572.1

8. Glyceraldehyde-3-phosphate dehydrogenase, EC 1.2.1.59
   Glyceraldehyde 3-phosphate + NAD+ + Phosphate ⇌ 3-Phospho-D-glyceroyl phosphate + H+ + NADH  (cytosol)
   Genes: WP_041059444.1 or WP_041063568.1

9. Glyceraldehyde-3-phosphate dehydrogenase (NAD(P)+) (phosphorylating), EC 1.2.1.59
   3-Phospho-D-glyceroyl phosphate + H+ + NADPH → Glyceraldehyde 3-phosphate + NADP+ + Phosphate  (cytosol)
   Genes: WP_041063568.1

10. Fructose-bisphosphate aldolase, EC 4.1.2.13
   D-Fructose 1,6-bisphosphate ⇌ Dihydroxyacetone phosphate + Glyceraldehyde 3-phosphate  (cytosol)
   Genes: WP_041061480.1 or WP_041066798.1

11. Triose-phosphate isomerase, EC 5.3.1.1
   Dihydroxyacetone phosphate ⇌ Glyceraldehyde 3-phosphate  (cytosol)
   Genes: WP_041059439.1 or WP_041060572.1

12. Fructose-bisphosphatase, EC 3.1.3.11
   D-Fructose 1,6-bisphosphate + H2O → D-Fructose 6-phosphate + Phosphate  (cytosol)
   Genes: WP_041065692.1

13. Phosphofructokinase, EC 2.7.1.11
   ATP + D-Fructose 6-phosphate → ADP + D-Fructose 1,6-bisphosphate + H+  (cytosol)
   Genes: WP_041060118.1

14. Glucose-6-phosphate isomerase, EC 5.3.1.9
   D-Glucose 6-phosphate ⇌ D-Fructose 6-phosphate  (cytosol)
   Genes: WP_041062681.1

15. Glucose-6-phosphate phosphatase, EC 3.1.3.9
   D-Glucose 6-phosphate + H2O → D-Glucose + Phosphate  (cytosol)
   Genes: WP_052475916.1

16. Hexokinase (D-glucose:ATP), EC 2.7.1.2
   ATP + D-Glucose → ADP + D-Glucose 6-phosphate + H+  (cytosol)
   Genes: WP_041058870.1 or WP_041059465.1

17. 1,4-alpha-glucan branching enzyme (glycogen -> bglycogen), EC 2.4.1.18
   Glycogen → Branching glycogen  (cytosol)
   Genes: WP_052476449.1

18. Glycogen debranching enzyme (bglycogen -> glycogen), EC 2.4.1.18
   Branching glycogen → Glycogen  (cytosol)

19. Glycogen phosphorylase
   Glycogen + Phosphate → D-Glucose 1-phosphate  (cytosol)
   Genes: WP_052476449.1

20. Glucose-1-phosphate adenylyltransferase, EC 2.7.7.27
   ATP + D-Glucose 1-phosphate + H+ → ADPglucose + Diphosphate  (cytosol)
   Genes: WP_041061379.1 or WP_041067316.1 or WP_041067319.1

21. Glycogen synthase (ADPGlc), EC 2.4.1.21
   ADPglucose → ADP + Glycogen + H+  (cytosol)
   Genes: WP_041065952.1 or WP_041067313.1